EMBL GEMs Spiribacter salinus M19 40: NAD Metabolism
Organism: Spiribacter salinus M19 40
4 reactions and 2 genes.
The model file names no subsystems; reactions are grouped by the subsystem or pathway that their identifiers have in BiGG, VMH, KEGG or MetaCyc, so a group may be only a fragment of its pathway.

1. Nicotinate-mononucleotide adenylyltransferase (NADS2), EC 6.3.5.1
   ATP + Deamino-NAD+ + L-Glutamine + H2O -> AMP + L-Glutamate + H+ + NAD+ + Diphosphate  (cytosol)
   Genes: WP_016352790.1

2. Nicotinamide ribonucleotide phosphohydrolase (NMNHYD), EC 3.1.3.5
   H2O + NMN -> Phosphate + N Ribosylnicotinamide C11H15N2O5  (cytosol)
   Genes: WP_016352788.1

3. Nucleotide phosphatase (NP1), EC 2.4.2.1
   H+ + Nicotinate + Alpha-D-Ribose 1-phosphate -> Phosphate + Nicotinate D-ribonucleoside  (cytosol)

4. Nicotinate D-ribonucleotide synthase (ATP) (NICRNS), EC 2.7.1.173
   ATP + Nicotinate D-ribonucleoside -> ADP + H+ + Nicotinate D-ribonucleotide  (cytosol)
   Genes: WP_016352788.1

Genes: WP_016352790.1, WP_016352788.1